Clusters of the STRING functional association network
Organism: Streptomyces niveus

Mixed, incl. Peptidyl-lysine acetylation, and TPP-binding enzyme, conserved site: AQU65687.1, AQU65690.1, frc, AQU65691.1, AQU65692.1
Mixed, incl. Pantothenate and CoA biosynthesis, and Folate biosynthesis: BBN63_05085, AQU65918.1, AQU65953.1, AQU70752.1, coaD, AQU66700.1, coaA, AQU67209.1, AQU67212.1, AQU67213.1, coaX, AQU70902.1, AQU67216.1, AQU67217.1, AQU67218.1, AQU67223.1, AQU67227.1, AQU70904.1, AQU67228.1, AQU67229.1, AQU67230.1, folE, AQU71011.1, AQU71151.1, AQU68726.1, AQU71188.1, panB, coaE, AQU69687.1, BBN63_29545, AQU71322.1, ribBA, ribH
Riboflavin metabolic process, and Folate biosynthesis: AQU65953.1, AQU70752.1, AQU66700.1, AQU67223.1, AQU67227.1, AQU70904.1, AQU67228.1, AQU67229.1, AQU67230.1, folE, AQU71011.1, AQU68726.1, AQU71188.1, BBN63_29545, AQU71322.1, ribBA, ribH
Folic acid biosynthetic process, and Folate biosynthesis: AQU66700.1, AQU67227.1, AQU67228.1, AQU67229.1, folE, AQU68726.1
Riboflavin metabolic process: AQU65953.1, AQU70752.1, AQU71011.1, BBN63_29545, ribBA, ribH
Pantothenate metabolic process, and Coenzyme A biosynthesis: BBN63_05085, AQU65918.1, coaD, coaA, AQU67209.1, AQU67212.1, AQU67213.1, coaX, AQU70902.1, AQU67216.1, AQU67217.1, AQU67218.1, AQU71151.1, panB, coaE, AQU69687.1
Coenzyme A biosynthesis, and Flavoprotein: coaD, coaA, coaX, AQU71151.1, coaE, AQU69687.1
Mixed, incl. Lsr2, and Domin of unknown function DUF5937: AQU67209.1, AQU67212.1, AQU67213.1, AQU67216.1, AQU67217.1, AQU67218.1
Mixed, incl. Nicotinate and nicotinamide metabolism, and Chromosome partition: BBN63_05435, AQU70746.1, smc, AQU66665.1, AQU67215.1, AQU70901.1, BBN63_22210, AQU71133.1, nadD, nadE, nadA, AQU69391.1, AQU69392.1, AQU69393.1, nadK, AQU69395.1, AQU69398.1, AQU71283.1, AQU71284.1, AQU69399.1, AQU69400.1, AQU71285.1, AQU69401.1, AQU69402.1, AQU69403.1, AQU69404.1, AQU69405.1, AQU69406.1, AQU71286.1, AQU69407.1, cmk, engA
Mixed, incl. Chromosome partition, and RNA repair pathway DNA polymerase beta: smc, AQU69399.1, AQU69400.1, AQU71285.1, AQU69401.1, AQU69402.1, AQU69403.1, AQU69405.1, AQU69406.1, AQU71286.1, AQU69407.1, cmk, engA
Chromosome partition, and AAA domain: smc, AQU69399.1, AQU69400.1, AQU71285.1, AQU69401.1
Nicotinate and nicotinamide metabolism, and SCP2 sterol-binding domain superfamily: BBN63_05435, AQU70746.1, AQU66665.1, AQU67215.1, AQU70901.1, BBN63_22210, AQU71133.1, nadD, nadE, nadA, AQU69391.1, AQU69392.1, AQU69393.1, nadK, AQU69395.1, AQU69404.1
Nicotinate and nicotinamide metabolism: BBN63_05435, AQU70746.1, AQU66665.1, AQU67215.1, AQU70901.1, BBN63_22210, AQU71133.1, nadD, nadE, nadA, AQU69404.1
Nicotinamide-nucleotide adenylyltransferase activity, and NAD synthase: BBN63_05435, AQU66665.1, nadD, nadE, AQU69404.1
Mixed, incl. NAD+ kinase activity, and SCP2 sterol-binding domain superfamily: AQU69391.1, AQU69392.1, AQU69393.1, nadK, AQU69395.1
Mixed, incl. Phosphopantetheine attachment site, and Phosphopantetheine attachment site: AQU64921.1, AQU64923.1, AQU64928.1, AQU64929.1, AQU64933.1, AQU64942.1, AQU65029.1, AQU70549.1, AQU65068.1, AQU70554.1, AQU65069.1, AQU65070.1, AQU65071.1, AQU65073.1, AQU65074.1, AQU65085.1, AQU65096.1, AQU65097.1, AQU65098.1, AQU65099.1, AQU65100.1, AQU65189.1, AQU70576.1, AQU65324.1, AQU65339.1, AQU65340.1, AQU65341.1, AQU65342.1, AQU65791.1, AQU68217.1, AQU68937.1, AQU68942.1, AQU68945.1, AQU71214.1, AQU69252.1, AQU69253.1, AQU69254.1, AQU69563.1, AQU69567.1, AQU69568.1, AQU69569.1, AQU69570.1, AQU69571.1, BBN63_28685, AQU69575.1, AQU69577.1, AQU69805.1, AQU69807.1, AQU69808.1, AQU69809.1, AQU71340.1, AQU69810.1, AQU69811.1, AQU71423.1
Mixed, incl. Phosphopantetheine attachment site, and Phosphopantetheine attachment site: AQU64921.1, AQU64923.1, AQU64928.1, AQU64929.1, AQU64933.1, AQU64942.1, AQU65068.1, AQU70554.1, AQU65069.1, AQU65070.1, AQU65071.1, AQU65073.1, AQU65074.1, AQU65085.1, AQU65096.1, AQU65097.1, AQU65098.1, AQU65099.1, AQU65100.1, AQU65189.1, AQU70576.1, AQU65324.1, AQU65342.1, AQU65791.1, AQU68937.1, AQU68942.1, AQU68945.1, AQU71214.1, AQU69252.1, AQU69253.1, AQU69254.1, AQU69563.1, AQU69567.1, AQU69568.1, AQU69569.1, AQU69570.1, AQU69571.1, BBN63_28685, AQU69575.1, AQU69577.1, AQU69805.1, AQU69807.1, AQU69808.1, AQU69809.1, AQU71340.1, AQU69810.1, AQU69811.1
Phosphopantetheine attachment site, and Phosphopantetheine attachment site: AQU64921.1, AQU64923.1, AQU64928.1, AQU64929.1, AQU64933.1, AQU64942.1, AQU65068.1, AQU65071.1, AQU65073.1, AQU65074.1, AQU65096.1, AQU65097.1, AQU65098.1, AQU65099.1, AQU65100.1, AQU65189.1, AQU70576.1, AQU65324.1, AQU65342.1, AQU65791.1, AQU68937.1, AQU68942.1, AQU68945.1, AQU69252.1, AQU69253.1, AQU69254.1, AQU69563.1, AQU69567.1, AQU69568.1, AQU69569.1, AQU69570.1, AQU69571.1, BBN63_28685, AQU69575.1, AQU69805.1, AQU69807.1, AQU69808.1, AQU69809.1, AQU71340.1, AQU69810.1, AQU69811.1
Phosphopantetheine binding, and N-(5-amino-5-carboxypentanoyl)-L-cysteinyl-D-valine synthase activity: AQU64923.1, AQU64928.1, AQU64929.1, AQU64933.1, AQU64942.1, AQU65068.1, AQU65071.1, AQU65073.1, AQU65074.1, AQU65096.1, AQU65097.1, AQU65098.1, AQU65099.1, AQU65100.1, AQU65189.1, AQU70576.1, AQU65324.1, AQU65342.1, AQU65791.1, AQU68942.1, AQU69252.1, AQU69254.1, AQU69567.1, AQU69568.1, AQU69570.1, AQU69575.1, AQU69805.1, AQU69807.1, AQU69808.1, AQU69809.1, AQU71340.1, AQU69810.1, AQU69811.1
Phosphopantetheine binding, and N-(5-amino-5-carboxypentanoyl)-L-cysteinyl-D-valine synthase activity: AQU64923.1, AQU64928.1, AQU64929.1, AQU64933.1, AQU64942.1, AQU65068.1, AQU65071.1, AQU65098.1, AQU65099.1, AQU65100.1, AQU65189.1, AQU70576.1, AQU65342.1, AQU68942.1, AQU69252.1, AQU69254.1, AQU69567.1, AQU69570.1, AQU69575.1, AQU69805.1, AQU69807.1, AQU69808.1, AQU69809.1, AQU71340.1, AQU69810.1, AQU69811.1
Phosphopantetheine binding, and N-(5-amino-5-carboxypentanoyl)-L-cysteinyl-D-valine synthase activity: AQU64923.1, AQU64928.1, AQU64929.1, AQU64942.1, AQU65068.1, AQU65071.1, AQU65098.1, AQU65099.1, AQU65100.1, AQU65189.1, AQU70576.1, AQU65342.1, AQU68942.1, AQU69252.1, AQU69254.1, AQU69567.1, AQU69570.1, AQU69575.1, AQU69807.1, AQU69810.1, AQU69811.1
Condensation domain, and PKS_DH: AQU64923.1, AQU64929.1, AQU64942.1, AQU65068.1, AQU65071.1, AQU65098.1, AQU65099.1, AQU65100.1, AQU68942.1, AQU69254.1, AQU69567.1, AQU69570.1, AQU69575.1, AQU69807.1, AQU69810.1, AQU69811.1
Phosphopantetheine binding, and N-(5-amino-5-carboxypentanoyl)-L-cysteinyl-D-valine synthase activity: AQU64923.1, AQU64929.1, AQU64942.1, AQU65071.1, AQU65100.1, AQU68942.1, AQU69254.1, AQU69567.1, AQU69570.1, AQU69807.1, AQU69811.1
Mixed, incl. Acyl transferase domain in polyketide synthase (PKS) enzymes., and Thioesterase domain: AQU64923.1, AQU64942.1, AQU65100.1, AQU68942.1, AQU69567.1, AQU69811.1
Actinobacterium-type cell wall biogenesis: AQU64929.1, AQU65071.1, AQU69254.1, AQU69570.1, AQU69807.1
Small ribosomal subunit, and Cytoplasmic translation: rpsK, rpsM, infA, rpsE, rplF, rpsH, rpsN, rpsS, rplD, rpsJ, rpsD
Mixed, incl. Ketoacyl-synthetase C-terminal extension, and Amino acid adenylation domain: AQU64921.1, AQU68937.1, AQU68945.1, AQU69253.1, AQU69563.1, AQU69569.1, AQU69571.1
Small ribosomal subunit: infA, rpsE, rpsH, rpsN, rpsS, rpsJ
Biosynthesis of enediyne antibiotics: AQU64938.1, AQU70780.1, BBN63_09565, AQU71107.1, AQU68939.1
Fatty acid biosynthesis, and acetyl-CoA carboxylase complex: AQU65066.1, BBN63_01170, AQU65079.1, AQU65104.1, AQU65679.1, fabH, AQU65817.1, BBN63_06240, AQU66835.1, AQU66836.1, AQU66837.1, AQU66838.1, AQU66840.1, AQU68866.1, fabH-2, AQU68869.1, AQU68946.1, AQU69363.1, AQU69364.1, AQU69561.1, AQU71338.1, AQU69801.1, AQU71426.1
Fatty acid biosynthesis, and malonyl-CoA metabolic process: AQU65066.1, BBN63_01170, AQU65079.1, AQU65104.1, AQU65679.1, fabH, AQU65817.1, BBN63_06240, AQU68866.1, fabH-2, AQU68869.1, AQU68946.1, AQU69363.1, AQU69364.1, AQU69561.1, AQU71338.1, AQU69801.1, AQU71426.1
Beta-ketoacyl-acyl-carrier-protein synthase III activity, and Malonyltransferase activity: AQU65066.1, BBN63_01170, AQU65104.1, fabH, AQU68866.1, fabH-2, AQU68869.1, AQU68946.1, AQU69561.1, AQU69801.1
Beta-ketoacyl-acyl-carrier-protein synthase III activity, and Malonyltransferase activity: AQU68866.1, fabH-2, AQU68869.1, AQU68946.1, AQU69801.1
Mixed, incl. Nucleotide diphosphatase activity, and propionyl-CoA carboxylase activity: AQU66835.1, AQU66836.1, AQU66837.1, AQU66838.1, AQU66840.1
Biosynthesis of various secondary metabolites - part 3, and Biotin metabolism: AQU69564.1, AQU69565.1, AQU69566.1, AQU69572.1, AQU71306.1
Mixed, incl. Positive regulation of translation, and Maturation of SSU-rRNA: rpsK, rpsM, rplF, rplD, rpsD
Mixed, incl. Lysine biosynthetic process via aminoadipic acid, and EF-hand domain: AQU64925.1, AQU65039.1, AQU65122.1, AQU65280.1, AQU70835.1
Mixed, incl. Acyl-CoA dehydrogenase, C-terminal domain, and ACP-like superfamily: AQU65519.1, AQU70644.1, AQU68940.1, AQU68941.1, AQU68943.1, AQU71213.1, AQU68944.1, AQU68947.1, AQU68948.1, AQU68964.1
Acyl-CoA dehydrogenase, C-terminal domain, and ACP-like superfamily: AQU68943.1, AQU71213.1, AQU68944.1, AQU68947.1, AQU68948.1
Oxidoreduction-driven active transmembrane transporter activity, and Peptidase M16, N-terminal: AQU65560.1, AQU65711.1, AQU70735.1, AQU66148.1, AQU66440.1, AQU66441.1, AQU70823.1, nuoN, AQU67059.1, AQU67060.1, nuoK, AQU67062.1, nuoI, nuoH, AQU67065.1, nuoB, nuoA, nuoN-2, AQU67082.1, AQU67083.1, nuoK-2, AQU67085.1, nuoI-2, nuoH-2, AQU67088.1, AQU67089.1, AQU70885.1, nuoD, nuoC, nuoB-2, nuoA-2, nuoD-2, AQU67363.1, AQU67951.1, AQU68168.1, AQU71148.1, AQU68636.1, AQU68772.1, AQU68951.1, AQU69088.1, AQU69089.1, AQU69090.1, AQU69092.1, AQU69093.1, AQU69094.1, AQU69095.1, AQU69096.1, AQU69256.1, ctaB, AQU69277.1, AQU69349.1, AQU69720.1, BBN63_33815
